FAD biosynthesis in Dokdonella koreensis DS-123

Class: Cofactor biosynthesis. Proteins placed by automatic annotation (unreviewed entries).

Sub-pathway: FAD from FMN
Step 1 of 1: FAD synthase (EC 2.7.7.2); riboflavin kinase (EC 2.7.1.26). Genes: I596_2329 (A0A160DV17)
  FMN + ATP + H(+) = FAD + diphosphate [RHEA:17237]
  riboflavin + ATP = FMN + ADP + H(+) [RHEA:14357]
